ACVR1: predicted functional interactions
Reactome functional interaction network. Organism: Homo sapiens.

ACVR1 has a predicted functional interaction (classifier score) with ACVR1B (0.94), ACVR2B (0.94), ACVRL1 (0.96), BAMBI (0.89), BMP6 (0.94), BMPR1A (0.94), BMPR1B (0.90), ENG (0.89), GDF2 (0.94), IGSF1 (0.89), SMAD6 (0.96), SMAD7 (0.94), TGFBR1 (0.96), TGFBR2 (0.94).